Pantothenate/CoA biosynthesis in Thermoleptolyngbya sichuanensis A183

Genome GCF_013177315.1 (Cyanobacteriota); 6 of 13 orthologous groups present.

- PanB, Ketopantoate hydroxymethyltransferase (COG0413; EC 2.1.2.11): HPC62_RS04095 (WP_172353869.1, 263 aa)
- PanE, Ketopantoate reductase (COG1893; EC 1.1.1.169): HPC62_RS19720 (WP_172358171.1, 316 aa)
- PanC, Pantothenate synthetase (pantoate--beta-alanine ligase, AMP-forming) (COG0414; EC 6.3.2.1): HPC62_RS15895 (WP_172357247.1, 544 aa)
- CoaBC, Phosphopantothenoylcysteine synthetase (COG0452; EC 4.1.1.36;EC 6.3.2.5): HPC62_RS21840 (WP_172358506.1, 403 aa)
- CoaD, Phosphopantetheine adenylyltransferase (COG0669; EC 2.7.7.3): HPC62_RS06545 (WP_172354292.1, 186 aa)
- CoaE, Dephospho-CoA kinase (COG0237; EC 2.7.1.24): HPC62_RS13430 (WP_172356450.1, 222 aa)
Not found in this genome: PanD (COG0853), GadA (COG0076), aPPS (COG1701), CoaA (COG1072), PanK (COG5146), PoK (COG1829), CAB4 (COG1019)
